sdc2
Organism: Xenopus tropicalis

Ligands in cell-cell communication lists:
- MGC69493: listed by ConnectomeDB2025; inferred from the human pair; PMID 7524669
- angptl4: listed by ConnectomeDB2025; inferred from the human pair; PMID 29017031
- cxcl2: listed by ConnectomeDB2025; inferred from the human pair; PMID 7524669
- cxcl8a.2: listed by ConnectomeDB2025; inferred from the human pair; PMID 14527339
- fgf1: listed by ConnectomeDB2025; inferred from the human pair; PMID 7524669
- fgf2: listed by ConnectomeDB2025; inferred from the human pair; PMID 7524669
- fn1: listed by ConnectomeDB2025; inferred from the human pair; PMID 10772816
- lama3: listed by ConnectomeDB2025; inferred from the human pair; PMID 11373281
- ptn: listed by ConnectomeDB2025; inferred from the human pair; PMID 39285301
- tgfb1: listed by ConnectomeDB2025; inferred from the human pair; PMID 14976204